Glycerolipid metabolism - Monopterus albus (swamp eel)
KEGG pathway malb00561
Organism: Monopterus albus (swamp eel) (Eukaryotes > Animals > Fishes > other Teleostei)
The steps and any description are KEGG's general ones. This genome's genes are matched to them by orthology.
Class: Metabolism > Lipid metabolism

## Triacylglycerol biosynthesis (module M00089, complete in this genome)
1) sn-Glycerol 3-phosphate => 1-Acyl-sn-glycerol 3-phosphate. sn-Glycerol 3-phosphate + Acyl-CoA <=> 1-Acyl-sn-glycerol 3-phosphate + CoA (R00851, EC 2.3.1.15). Catalysed by glycerol-3-phosphate O-acyltransferase 1/2: gpat2 (109956583), gpam (109963048); glycerol-3-phosphate O-acyltransferase 3/4: gpat3 (109952560), gpat4 (109954933), agpat9l (109956481).
2) 1-Acyl-sn-glycerol 3-phosphate => Phosphatidate. Phosphatidate + CoA <=> 1-Acyl-sn-glycerol 3-phosphate + Acyl-CoA (R02241, EC 2.3.1.51). Catalysed by lysophosphatidate acyltransferase: agpat2 (109971322); lysocardiolipin and lysophospholipid acyltransferase: lclat1 (109968056); lysophospholipid acyltransferase 1/2: mboat2a (109955192), mboat1 (109958328), mboat2b (109974477); lysophosphatidic acid acyltransferase / lysophosphatidylinositol acyltransferase: agpat4 (109961897), agpat3 (109972375); lysophosphatidiate acyltransferase: agpat5 (109961918).
3) Phosphatidate => 1,2-Diacyl-sn-glycerol. Phosphatidate + H2O <=> 1,2-Diacyl-sn-glycerol + Orthophosphate (R02239, EC 3.1.3.4). Catalysed by phospholipid phosphatase: plpp2a (109952054), 109952405, 109956646, plpp3 (109962081), plpp2b (109964011), ppap2d (109966019), 109970664, plpp1a (109972335); phosphatidate phosphatase LPIN: lpin1a (109954584), lpin2 (109955308), 109956162, 109971510, lpin1b (109973843); diacylglycerol diphosphate phosphatase / phosphatidate phosphatase: plpp5 (109956509), plpp4 (109959519).
4) 1,2-Diacyl-sn-glycerol => Triacylglycerol. Triacylglycerol + CoA <=> 1,2-Diacyl-sn-glycerol + Acyl-CoA (R02251, EC 2.3.1.20). Catalysed by diacylglycerol O-acyltransferase 1: dgat1a (109958740), 109967303; diacylglycerol O-acyltransferase 2: mogat3b (109959536), dgat2 (109972857).

## Acylglycerol degradation (module M00098, complete in this genome)
1) Triacylglycerol => 1,2-Diacyl-sn-glycerol. Triacylglycerol + H2O <=> 1,2-Diacyl-sn-glycerol + Fatty acid (R02250, EC 3.1.1.3). Catalysed by bile salt-stimulated lipase: 109957370, 109960803; patatin-like phospholipase domain-containing protein 3: pnpla3 (109960900); pancreatic lipase-related protein 1: 109964343; patatin-like phospholipase domain-containing protein 2: pnpla2 (109951167), 109956420, pnpla1 (109968666), 109972349; hepatic triacylglycerol lipase: lipca (109963317); endothelial lipase: lipg (109956614).
2) 1,2-Diacyl-sn-glycerol => 1-Acylglycerol. 1,2-Diacyl-sn-glycerol + H2O <=> 1-Acylglycerol + Fatty acid (R02687, EC 3.1.1.3). Catalysed by bile salt-stimulated lipase: 109957370, 109960803; patatin-like phospholipase domain-containing protein 3: pnpla3; pancreatic lipase-related protein 1: 109964343; patatin-like phospholipase domain-containing protein 2: pnpla2, 109956420, pnpla1, 109972349; hepatic triacylglycerol lipase: lipca; endothelial lipase: lipg.
3) 1-Acylglycerol => Glycerol. 1-Acylglycerol + H2O <=> Glycerol + Fatty acid (R01351, EC 3.1.1.23). Catalysed by acylglycerol lipase: mgll (109973791); abhydrolase domain-containing protein 16A: abhd16a (109966201).

## Further reactions
- Glycerol => sn-Glycerol 3-phosphate. ATP + Glycerol <=> ADP + sn-Glycerol 3-phosphate (R00847, EC 2.7.1.30). Catalysed by glycerol kinase: 109963771, gk (109971960).
- 1-Acylglycerol => 1-Acyl-sn-glycerol 3-phosphate. ATP + 1-Acylglycerol <=> ADP + 1-Acyl-sn-glycerol 3-phosphate (R02757, EC 2.7.1.94). Catalysed by acylglycerol kinase: agk (109961854).
- 1-Acylglycerol => 1,2-Diacyl-sn-glycerol. Acyl-CoA + 1-Acylglycerol <=> CoA + 1,2-Diacyl-sn-glycerol (R03755, EC 2.3.1.22). Catalysed by 2-acylglycerol O-acyltransferase 2: mogat3a (109962023), mogat2 (109972878); DGAT1/2-independent enzyme synthesizing storage lipids: tmem68 (109951166).
- 1,2-Diacyl-sn-glycerol => Phosphatidate. ATP + 1,2-Diacyl-sn-glycerol <=> ADP + Phosphatidate (R02240, EC 2.7.1.107). Catalysed by diacylglycerol kinase (ATP): 109951514, dgkh (109952101), dgkab (109956247), dgkq (109956750), dgke (109957870), dgki (109964958), dgkb (109968957), dgkzb (109969081), dgkaa (109970336), si:dkey-172j4.3 (109971356), dgkg (109972686), dgkd (109972726).
- Digalactosyl-diacylglycerol => 1,2-Diacyl-3-beta-D-galactosyl-sn-glycerol. Digalactosyl-diacylglycerol + H2O <=> 1,2-Diacyl-3-beta-D-galactosyl-sn-glycerol + D-Galactose (R04470, EC 3.2.1.22). Catalysed by alpha-galactosidase: gla (109956086).
- Triacylglycerol => Fatty acid + 1,2-Diacyl-sn-glycerol. Glycerol + Fatty acid <=> Triacylglycerol (R01350, EC 3.1.1.34). Catalysed by lipoprotein lipase: lpla (109967464).
- 1-Acylglycerol => 1,2-Diacyl-sn-glycerol. 2,3-Dehydroacyl-CoA + 1-Acylglycerol <=> CoA + 1,2-Diacyl-sn-glycerol (R03756, EC 2.3.1.22). Catalysed by 2-acylglycerol O-acyltransferase 2: mogat3a, mogat2; DGAT1/2-independent enzyme synthesizing storage lipids: tmem68.
- Glycerone => Glycerone phosphate. ATP + Glycerone <=> ADP + Glycerone phosphate (R01011, EC 2.7.1.29). Catalysed by triose/dihydroxyacetone kinase / FAD-AMP lyase (cyclizing): tkfc (109974193).
- Glycerol <=> D-Glyceraldehyde. Glycerol + NAD+ <=> D-Glyceraldehyde + NADH + H+ (R01036, EC 1.1.1.21). Catalysed by aldehyde reductase: akr1b1.2 (109968263).
- D-Glyceraldehyde <=> D-Glycerate. D-Glyceraldehyde + NAD+ + H2O <=> D-Glycerate + NADH + H+ (R01752, EC 1.2.1.3). Catalysed by aldehyde dehydrogenase (NAD+): aldh16a1 (109953319), 109957383, aldh3a2b (109970445), aldh2 (109972058); aldehyde dehydrogenase family 7 member A1: aldh7a1 (109958202).
- D-Glycerate => 2-Phospho-D-glycerate. D-Glycerate + ATP <=> 2-Phospho-D-glycerate + ADP (R08572, EC 2.7.1.165). Catalysed by glycerate 2-kinase: glyctk (109959054).
- Glycerol <=> D-Glyceraldehyde. Glycerol + NADP+ <=> D-Glyceraldehyde + NADPH + H+ (R01041, EC 1.1.1.2, 1.1.1.21). Catalysed by alcohol dehydrogenase (NADP+): akr1a1b (109965784); aldehyde reductase: akr1b1.2.

## Modules complete in this genome
- Acylglycerol degradation (M00098)
- Triacylglycerol biosynthesis (M00089)
